# Folate biosynthesis - Pseudarthrobacter oxydans
KEGG pathway pok00790
Organism: Pseudarthrobacter oxydans (Prokaryotes > Bacteria > Actinomycetota > Pseudarthrobacter)
The steps and any description are KEGG's general ones. This genome's genes are matched to them by orthology.
Class: Metabolism > Metabolism of cofactors and vitamins

Tetrahydrofolate biosynthesis, GTP => THF (module M00126, complete in this genome):
1) GTP => Formamidopyrimidine nucleoside triphosphate. GTP + H2O <=> Formamidopyrimidine nucleoside triphosphate (R00428, EC 3.5.4.16). Catalysed by GTP cyclohydrolase IA: folE (SMD14_01425).
2) Formamidopyrimidine nucleoside triphosphate => 2,5-Diaminopyrimidine nucleoside triphosphate. Formamidopyrimidine nucleoside triphosphate + H2O <=> 2,5-Diaminopyrimidine nucleoside triphosphate + Formate (R05046, EC 3.5.4.16). Catalysed by GTP cyclohydrolase IA: folE.
3) 2,5-Diaminopyrimidine nucleoside triphosphate <=> 2,5-Diamino-6-(5'-triphosphoryl-3',4'-trihydroxy-2'-oxopentyl)-amino-4-oxopyrimidine (R05048, EC 3.5.4.16). Catalysed by GTP cyclohydrolase IA: folE.
4) 2,5-Diamino-6-(5'-triphosphoryl-3',4'-trihydroxy-2'-oxopentyl)-amino-4-oxopyrimidine => 7,8-Dihydroneopterin 3'-triphosphate. 7,8-Dihydroneopterin 3'-triphosphate + H2O <=> 2,5-Diamino-6-(5'-triphosphoryl-3',4'-trihydroxy-2'-oxopentyl)-amino-4-oxopyrimidine (R04639, EC 3.5.4.16). Catalysed by GTP cyclohydrolase IA: folE.
5) 7,8-Dihydroneopterin 3'-triphosphate => Dihydroneopterin phosphate. Reaction R04638. No gene is listed for this step.
6) Dihydroneopterin phosphate => 7,8-Dihydroneopterin. Reaction R04621. No gene is listed for this step.
- Alternative to steps 5-6: 7,8-Dihydroneopterin 3'-triphosphate => 7,8-Dihydroneopterin. 7,8-Dihydroneopterin 3'-triphosphate + 3 H2O <=> 7,8-Dihydroneopterin + 3 Orthophosphate (R04620, EC 3.1.3.1). Catalysed by alkaline phosphatase D: SMD14_00800, SMD14_03655, SMD14_03695, SMD14_05715, SMD14_16070.
7) 7,8-Dihydroneopterin => 6-(Hydroxymethyl)-7,8-dihydropterin. 7,8-Dihydroneopterin <=> Glycolaldehyde + 6-(Hydroxymethyl)-7,8-dihydropterin (R03504, EC 4.1.2.25). Catalysed by 7,8-dihydroneopterin aldolase/epimerase/oxygenase: folB (SMD14_01435).
8) 6-(Hydroxymethyl)-7,8-dihydropterin => 6-Hydroxymethyl-7,8-dihydropterin diphosphate. ATP + 6-(Hydroxymethyl)-7,8-dihydropterin <=> AMP + 6-Hydroxymethyl-7,8-dihydropterin diphosphate (R03503, EC 2.7.6.3). Catalysed by 2-amino-4-hydroxy-6-hydroxymethyldihydropteridine diphosphokinase: folK (SMD14_01440).
9) From the product of step 7: 6-(Hydroxymethyl)-7,8-dihydropterin => Dihydropteroate. 6-(Hydroxymethyl)-7,8-dihydropterin + 4-Aminobenzoate <=> Dihydropteroate + H2O (R03066, EC 2.5.1.15). Catalysed by dihydropteroate synthase: folP (SMD14_01430).
10) From the product of step 8: 6-Hydroxymethyl-7,8-dihydropterin diphosphate => Dihydropteroate. 6-Hydroxymethyl-7,8-dihydropterin diphosphate + 4-Aminobenzoate <=> Diphosphate + Dihydropteroate (R03067, EC 2.5.1.15). Catalysed by dihydropteroate synthase: folP.
11) Dihydropteroate => Dihydrofolate. ATP + Dihydropteroate + L-Glutamate <=> ADP + Orthophosphate + Dihydrofolate (R02237, EC 6.3.2.12, 6.3.2.17). Catalysed by dihydrofolate synthase / folylpolyglutamate synthase: SMD14_11655.
12) Dihydrofolate <=> Tetrahydrofolate. Tetrahydrofolate + NAD+ <=> Dihydrofolate + NADH + H+ (R00936, EC 1.5.1.3). Catalysed by dihydrofolate reductase: SMD14_14720. Alternatively: Tetrahydrofolate + NADP+ <=> Dihydrofolate + NADPH + H+ (R00939, EC 1.5.1.3). Catalysed by dihydrofolate reductase: SMD14_14720.

Molybdenum cofactor biosynthesis, GTP => molybdenum cofactor (module M00880, partly present):
1) GTP => (8S)-3',8-Cyclo-7,8-dihydroguanosine 5'-triphosphate. GTP + S-Adenosyl-L-methionine + Reduced acceptor <=> (8S)-3',8-Cyclo-7,8-dihydroguanosine 5'-triphosphate + 5'-Deoxyadenosine + L-Methionine + Acceptor (R09394, EC 4.1.99.22). Catalysed by GTP 3',8-cyclase: moaA (SMD14_07390).
2) (8S)-3',8-Cyclo-7,8-dihydroguanosine 5'-triphosphate => Precursor Z. (8S)-3',8-Cyclo-7,8-dihydroguanosine 5'-triphosphate + H2O <=> Precursor Z + Diphosphate (R11372, EC 4.6.1.17). Catalysed by cyclic pyranopterin monophosphate synthase: moaC (SMD14_07405).
3) Precursor Z => Molybdopterin. Precursor Z + 2 Thiocarboxy-[sulfur-carrier protein] <=> Molybdopterin + 2 Sulfur-carrier protein (R09395, EC 2.8.1.12). Catalysed by molybdopterin synthase catalytic subunit: SMD14_07415.
4) Molybdopterin => Adenylated molybdopterin. Reaction R09726. No gene is listed for this step.
5) Adenylated molybdopterin => Molybdoenzyme molybdenum cofactor. Adenylated molybdopterin + Molybdate <=> Molybdoenzyme molybdenum cofactor + AMP + H2O (R09735, EC 2.10.1.1). Catalysed by molybdopterin molybdotransferase: SMD14_04115, SMD14_07400.

Further reactions:
- GTP => 2,5-Diamino-6-(5-phospho-D-ribosylamino)pyrimidin-4(3H)-one. GTP + 4 H2O <=> Formate + 2,5-Diamino-6-(5-phospho-D-ribosylamino)pyrimidin-4(3H)-one + 2 Orthophosphate (R00425, EC 3.5.4.25). Catalysed by GTP cyclohydrolase II: ribA (SMD14_01160), ribA (SMD14_08565).
- 7,8-Dihydroneopterin => 7,8-Dihydroxanthopterin. 7,8-Dihydroneopterin + Oxygen <=> 7,8-Dihydroxanthopterin + Formate + Glycolaldehyde (R11037, EC 1.13.11.81). Catalysed by 7,8-dihydroneopterin aldolase/epimerase/oxygenase: folB.
- 7,8-Dihydroneopterin <=> 7,8-Dihydromonapterin (R11073, EC 5.1.99.8). Catalysed by 7,8-dihydroneopterin aldolase/epimerase/oxygenase: folB.
- Dihydrofolate <=> Folate. Dihydrofolate + NAD+ <=> Folate + NADH + H+ (R02235, EC 1.5.1.3). Catalysed by dihydrofolate reductase: SMD14_14720.
- Folate => Tetrahydrofolate. Tetrahydrofolate + 2 NAD+ <=> Folate + 2 NADH + 2 H+ (R00937, EC 1.5.1.3). Catalysed by dihydrofolate reductase: SMD14_14720.
- Tetrahydrofolate <=> THF-L-glutamate. ATP + Tetrahydrofolate + L-Glutamate <=> ADP + Orthophosphate + THF-L-glutamate (R00942, EC 6.3.2.17). Catalysed by dihydrofolate synthase / folylpolyglutamate synthase: SMD14_11655.
- Folate => Tetrahydrofolate. Tetrahydrofolate + 2 NADP+ <=> Folate + 2 NADPH + 2 H+ (R00940, EC 1.5.1.3). Catalysed by dihydrofolate reductase: SMD14_14720.
- Dihydrofolate <=> Folate. Dihydrofolate + NADP+ <=> Folate + NADPH + H+ (R02236, EC 1.5.1.3). Catalysed by dihydrofolate reductase: SMD14_14720.
- 4a-Hydroxytetrahydrobiopterin => Dihydrobiopterin. 4a-Hydroxytetrahydrobiopterin <=> Dihydrobiopterin + H2O (R04734, EC 4.2.1.96). Catalysed by 4a-hydroxytetrahydrobiopterin dehydratase: SMD14_13595.
- 7,8-Dihydrobiopterin => Tetrahydrobiopterin. Tetrahydrobiopterin + NADP+ <=> 7,8-Dihydrobiopterin + NADPH + H+ (R11765, EC 1.5.1.3). Catalysed by dihydrofolate reductase: SMD14_14720.
- Chorismate => 4-Amino-4-deoxychorismate. Chorismate + L-Glutamine <=> 4-Amino-4-deoxychorismate + L-Glutamate (R01716, EC 2.6.1.85). Catalysed by para-aminobenzoate synthetase component II: SMD14_00105; para-aminobenzoate synthetase: pabB (SMD14_18830).
- 4-Amino-4-deoxychorismate => 4-Aminobenzoate. 4-Amino-4-deoxychorismate <=> 4-Aminobenzoate + Pyruvate (R05553, EC 4.1.3.38). Catalysed by 4-amino-4-deoxychorismate lyase: SMD14_18840.
- THF-polyglutamate <=> THF-polyglutamate. ATP + THF-polyglutamate(n) + L-Glutamate <=> ADP + Orthophosphate + THF-polyglutamate(n+1) (R04241, EC 6.3.2.17). Catalysed by dihydrofolate synthase / folylpolyglutamate synthase: SMD14_11655.

Modules complete in this genome:
- Tetrahydrofolate biosynthesis, GTP => THF (M00126)
